Tyrosine metabolism - Erwinia amylovora ATCC 49946
KEGG pathway eay00350
Organism: Erwinia amylovora ATCC 49946 (Prokaryotes > Bacteria > Enterobacteria > Erwinia)
Genes are placed on KEGG's reference pathway by orthology. The organism may not use every step.
Class: Metabolism > Amino acid metabolism

[Reactions]
  L-Tyrosine <=> 3-(4-Hydroxyphenyl)pyruvate. L-Tyrosine + 2-Oxoglutarate <=> 3-(4-Hydroxyphenyl)pyruvate + L-Glutamate (R00734, EC 2.6.1.1, 2.6.1.57, 2.6.1.9). Catalysed by aspartate aminotransferase: aspC (EAM_1356); histidinol-phosphate aminotransferase: hisC (EAM_2143); aromatic-amino-acid transaminase: tyrB (EAM_0298).
  Tyramine => 4-Hydroxyphenylacetaldehyde. Tyramine + H2O + Oxygen <=> 4-Hydroxyphenylacetaldehyde + Ammonia + Hydrogen peroxide (R02382, EC 1.4.3.-). Catalysed by tyramine oxidase subunit A: agaE (EAM_3317); tyramine oxidase subunit B: EAM_3319.
  Succinate semialdehyde => Succinate. Succinate semialdehyde + NAD+ + H2O <=> Succinate + NADH + H+ (R00713, EC 1.2.1.16). Catalysed by succinate-semialdehyde dehydrogenase / glutarate-semialdehyde dehydrogenase: EAM_1392.
  Succinate semialdehyde => Succinate. Succinate semialdehyde + NADP+ + H2O <=> Succinate + NADPH + H+ (R00714, EC 1.2.1.16, 1.2.1.79). Catalysed by succinate-semialdehyde dehydrogenase / glutarate-semialdehyde dehydrogenase: EAM_1392.
  Dopamine => 3,4-Dihydroxyphenylacetaldehyde. Dopamine + H2O + Oxygen <=> 3,4-Dihydroxyphenylacetaldehyde + Ammonia + Hydrogen peroxide (R04300, EC 1.4.3.-). Catalysed by tyramine oxidase subunit A: agaE; tyramine oxidase subunit B: EAM_3319.
  3,4-Dihydroxyphenylethyleneglycol <=> 3,4-Dihydroxymandelaldehyde. 3,4-Dihydroxyphenylethyleneglycol + NAD+ <=> 3,4-Dihydroxymandelaldehyde + NADH + H+ (R04880, EC 1.1.1.1). Catalysed by S-(hydroxymethyl)glutathione dehydrogenase / alcohol dehydrogenase: adhC (EAM_2212); alcohol dehydrogenase, propanol-preferring: adhP (EAM_1064).

[Compounds on the reference map, across all species]
Pyruvate; Succinate; L-Tyrosine; Fumarate; Phenol; Acetoacetate; Succinate semialdehyde; 3,4-Dihydroxy-L-phenylalanine; Tyramine; Hydroquinone; Homogentisate; L-Noradrenaline; 2,5-Dihydroxybenzoate; 4-Hydroxyphenylacetate; L-Adrenaline; 4-Coumarate; Dopaquinone; 4-Maleylacetoacetate; 3,5-Diiodo-L-tyrosine; 4-Fumarylacetoacetate; 3,4-Dihydroxyphenylacetate; 3-(4-Hydroxyphenyl)pyruvate; Maleic acid; L-Dopachrome; Thyroxine; Rosmarinate; Maleylpyruvate; N-Methyltyramine; Triiodothyronine; 3-Fumarylpyruvate; 3-Iodo-L-tyrosine; 2-Oxohept-3-enedioate; 4-Chlorophenylacetate; Dopamine; 4-Hydroxyphenylacetaldehyde; (R)-3-(4-Hydroxyphenyl)lactate; 3,4-Dihydroxyphenylacetaldehyde; 3-(3,4-Dihydroxyphenyl)pyruvate; 5-Carboxy-2-oxohept-3-enedioate; 5,6-Dihydroxyindole-2-carboxylate; 5-Carboxymethyl-2-hydroxymuconate; 3-Amino-3-(4-hydroxyphenyl)propanoate; 2-Hydroxy-5-carboxymethylmuconate semialdehyde; 4-(L-Alanin-3-yl)-2-hydroxy-cis,cis-muconate 6-semialdehyde; 5-(L-Alanin-3-yl)-2-hydroxy-cis,cis-muconate 6-semialdehyde; 4-Hydroxyphenylacetyl-CoA; 2-Hydroxy-3-(4-hydroxyphenyl)propenoate; 3,4-Dihydroxyphenylethyleneglycol; 3,4-Dihydroxymandelaldehyde; 5,6-Dihydroxyindole; Indole-5,6-quinone; 3,4-Dihydroxymandelate; 3-Methoxy-4-hydroxyphenylacetaldehyde; Homovanillate; 3-Methoxy-4-hydroxyphenylglycolaldehyde; 3-Methoxy-4-hydroxymandelate; Gentisate aldehyde; 3-Methoxytyramine; L-Metanephrine; L-Normetanephrine; 3-Hydroxyphenylacetate; 3-Methoxy-4-hydroxyphenylethyleneglycol; 4-Hydroxyphenylacetylglutamic acid; p-Hydroxyphenylacetylglycine; 2-Hydroxyhepta-2,4-dienedioate; 2-Carboxy-2,3-dihydro-5,6-dihydroxyindole; 4-Hydroxyphenylethanol; Salidroside; Stizolobate; Stizolobinate; Hordenine; 2,4-Dihydroxyhept-2-enedioate; 3,4-Dihydroxyphenylpropanoate; Cysteinyldopa; Phaeomelanin; Eumelanin; 5,6-Indolequinone-2-carboxylic acid; (R)-3-(3,4-Dihydroxyphenyl)lactate

[Related pathways]
  Citrate cycle (TCA cycle); Phenylalanine metabolism; Phenylalanine, tyrosine and tryptophan biosynthesis; Pyruvate metabolism; Butanoate metabolism
